Riboflavin biosynthesis in Neobacillus notoginsengisoli

Class: Cofactor biosynthesis. Proteins placed by automatic annotation (unreviewed entries).

Sub-pathway: 2-hydroxy-3-oxobutyl phosphate from D-ribulose 5-phosphate
Step 1 of 1: 3,4-dihydroxy-2-butanone-4-phosphate synthase (EC 4.1.99.12). Genes: ribB (D1B31_18875, A0A417YPT5)
  D-ribulose 5-phosphate = (2S)-2-hydroxy-3-oxobutyl phosphate + formate + H(+) [RHEA:18457]

Sub-pathway: 5-amino-6-(D-ribitylamino)uracil from GTP
Step 1 of 4: GTP cyclohydrolase II (EC 3.5.4.25). Genes: D1B31_18865 (A0A417YPI4)
  GTP + 4 H2O = 2,5-diamino-6-hydroxy-4-(5-phosphoribosylamino)-pyrimidine + formate + 2 phosphate + 3 H(+) [RHEA:23704]
Step 2 of 4: diaminohydroxyphosphoribosylaminopyrimidine deaminase (EC 3.5.4.26); 5-amino-6-(5-phosphoribosylamino)uracil reductase (EC 1.1.1.193). Genes: ribD (D1B31_18860, A0A417YPE9)
  2,5-diamino-6-hydroxy-4-(5-phosphoribosylamino)-pyrimidine + H2O + H(+) = 5-amino-6-(5-phospho-D-ribosylamino)uracil + NH4(+) [RHEA:21868]
  5-amino-6-(5-phospho-D-ribitylamino)uracil + NADP(+) = 5-amino-6-(5-phospho-D-ribosylamino)uracil + NADPH + H(+) [RHEA:17845]

Sub-pathway: riboflavin from 2-hydroxy-3-oxobutyl phosphate and 5-amino-6-(D-ribitylamino)uracil
Step 1 of 2: 6,7-dimethyl-8-ribityllumazine synthase (EC 2.5.1.78). Genes: ribH (D1B31_18870, A0A417YPR0)
  (2S)-2-hydroxy-3-oxobutyl phosphate + 5-amino-6-(D-ribitylamino)uracil = 6,7-dimethyl-8-(1-D-ribityl)lumazine + phosphate + 2 H2O + H(+) [RHEA:26152]
